Organism: Turnix velox. Proteins placed by automatic annotation (unreviewed entries).

Sub-pathway: D-glyceraldehyde 3-phosphate and acetaldehyde from 2-deoxy-alpha-D-ribose 1-phosphate
Step 2 of 2: deoxyribose-phosphate aldolase (EC 4.1.2.4). Genes: Dera (TURVEL_R03538, A0A7L3LJI8)
  2-deoxy-D-ribose 5-phosphate = D-glyceraldehyde 3-phosphate + acetaldehyde [RHEA:12821]

Pathway: 2-deoxy-D-ribose 1-phosphate degradation (carbohydrate degradation) in Turnix velox.
